Organism: Paenibacillus spiritus. Proteins placed by automatic annotation (unreviewed entries).

Sub-pathway: 2-oxobutanoate from L-threonine
Step 1 of 1: threonine ammonia-lyase (EC 4.3.1.19). Genes: ilvA (F4V43_18435, A0A5J5FUA4)
  L-threonine = 2-oxobutanoate + NH4(+) [RHEA:22108]

Sub-pathway: 2-oxobutanoate from pyruvate
Step 1 of 3: (R)-citramalate synthase (EC 2.3.3.21). Genes: F4V43_10840 (A0A5J5G8D1)
  pyruvate + acetyl-CoA + H2O = (3R)-citramalate + CoA + H(+) [RHEA:19045]

Sub-pathway: L-isoleucine from 2-oxobutanoate
Step 1 of 4: acetolactate synthase (EC 2.2.1.6). Genes: ilvB (F4V43_00895, A0A5J5GJN8), ilvN (F4V43_00890, A0A5J5GK42)
  2 pyruvate + H(+) = (2S)-2-acetolactate + CO2 [RHEA:25249]
Step 2 of 4: ketol-acid reductoisomerase (NADP(+)) (EC 1.1.1.86); ketol-acid reductoisomerase [NAD(P)(+)] (EC 1.1.1.383). Genes: ilvC (F4V43_00885, A0A5J5GJM9)
  (2R)-2,3-dihydroxy-3-methylbutanoate + NADP(+) = (2S)-2-acetolactate + NADPH + H(+) [RHEA:22068]
  (2R,3R)-2,3-dihydroxy-3-methylpentanoate + NADP(+) = (S)-2-ethyl-2-hydroxy-3-oxobutanoate + NADPH + H(+) [RHEA:13493]
Step 3 of 4: dihydroxy-acid dehydratase (EC 4.2.1.9). Genes: ilvD (F4V43_07800, A0A5J5GB83)
  (2R)-2,3-dihydroxy-3-methylbutanoate = 3-methyl-2-oxobutanoate + H2O [RHEA:24809]
  (2R,3R)-2,3-dihydroxy-3-methylpentanoate = (S)-3-methyl-2-oxopentanoate + H2O [RHEA:27694]
Step 4 of 4: branched-chain-amino-acid transaminase (EC 2.6.1.42). Genes: ilvE (F4V43_14935, A0A5J5G185)
  L-leucine + 2-oxoglutarate = 4-methyl-2-oxopentanoate + L-glutamate [RHEA:18321]
  L-isoleucine + 2-oxoglutarate = (S)-3-methyl-2-oxopentanoate + L-glutamate [RHEA:24801]
  L-valine + 2-oxoglutarate = 3-methyl-2-oxobutanoate + L-glutamate [RHEA:24813]

Pathway: L-isoleucine biosynthesis (amino-acid biosynthesis) in Paenibacillus spiritus.
